Phosphonate and phosphinate metabolism - Spirosoma montaniterrae
KEGG pathway smon00440
Organism: Spirosoma montaniterrae (Prokaryotes > Bacteria > Bacteroidota > Spirosoma)
Derived from the reference map by orthology, which does not show that the pathway is active here.
Class: Metabolism > Metabolism of other amino acids

[Reactions]
  alpha-D-Ribose 1,2-cyclic phosphate 5-phosphate => D-Ribose 1,5-bisphosphate. alpha-D-Ribose 1,2-cyclic phosphate 5-phosphate + H2O <=> D-Ribose 1,5-bisphosphate (R10205, EC 3.1.4.55). Catalysed by phosphoribosyl 1,2-cyclic phosphate phosphodiesterase: AWR27_02540.
  N-Monomethyl-2-aminoethylphosphonate => Phosphonoacetaldehyde. N-Monomethyl-2-aminoethylphosphonate + Oxygen + H2O <=> Phosphonoacetaldehyde + Methylamine + Hydrogen peroxide (R13384, EC 1.5.3.27). Catalysed by 2-(methylaminoethyl)phosphonate oxidase: AWR27_04730.
  (2-Amino-1-hydroxyethyl)phosphonate => Glycine. (2-Amino-1-hydroxyethyl)phosphonate + Oxygen <=> Glycine + Orthophosphate (R10722, EC 1.13.11.78). Catalysed by 2-amino-1-hydroxyethylphosphonate dioxygenase (glycine-forming): AWR27_04710.
  2-Aminoethylphosphonate => 2-Acetamidoethylphosphonate. Acetyl-CoA + 2-Aminoethylphosphonate <=> 2-Acetamidoethylphosphonate + CoA (R11479, EC 2.3.1.280). Catalysed by (aminoalkyl)phosphonate N-acetyltransferase / [protein]-L-lysine N-acetyltransferase: AWR27_00545.
  2-Aminoethylphosphonate => Phosphonoacetaldehyde. 2-Aminoethylphosphonate + Oxygen + H2O <=> Phosphonoacetaldehyde + Ammonia + Hydrogen peroxide (R13389, EC 1.5.3.27). Catalysed by 2-(methylaminoethyl)phosphonate oxidase: AWR27_04730.
